One subsystem of EMBL GEMs Pseudodesulfovibrio indicus J2, a genome-scale metabolic model of Pseudodesulfovibrio indicus J2: 6 reactions and 3 genes.
The model file names no subsystems; reactions are grouped by the subsystem or pathway that their identifiers have in BiGG, VMH, KEGG or MetaCyc, so a group may be only a fragment of its pathway.

reaction | equation | compartment | EC | gene rule | PMID
Lysine oxygenase | L-Lysine + O2 => CO2 + H+ + H2O + 5-Aminopentanamide | cytosol | 1.13.12.2 | - | -
APENTAMAH | H2O + 5-Aminopentanamide => 5-Aminopentanoate + Ammonia | cytosol | 3.5.1.30 | - | -
5-aminopentanoate:2-oxoglutarate aminotransferase | 2-Oxoglutarate + 5-Aminopentanoate <=> L-Glutamate + 5-Oxopentanoate | cytosol | 2.6.1.48 | WP_066802596.1 | -
Glutarate-semialdehyde:NAD+ oxidoreductase | H2O + Nicotinamide adenine dinucleotide + 5-Oxopentanoate => 2 H+ + Nicotinamide adenine dinucleotide - reduced + Glutarate | cytosol | 1.2.1.20 | WP_078063702.1 or WP_099093199.1 | -
Glutaryl-CoA synthetase | ATP + Coenzyme A + Glutarate => ADP + Phosphate + Glutaryl-CoA | cytosol | 6.2.1.6 | - | -
Glutaryl-CoA dehydrogenase (citosol) | Flavin adenine dinucleotide oxidized + H+ + Glutaryl-CoA => Crotonoyl-CoA + CO2 + Flavin adenine dinucleotide reduced | cytosol | 1.3.99.7 | - | -

Genes: WP_066802596.1, WP_078063702.1, WP_099093199.1

Subsystem: Lysine metabolism